Glycosaminoglycan degradation - Boleophthalmus pectinirostris (great blue-spotted mudskipper)
KEGG pathway bpec00531
Organism: Boleophthalmus pectinirostris (great blue-spotted mudskipper) (Eukaryotes > Animals > Fishes > other Teleostei)
Projected from a reference pathway through KEGG orthologs, so not all of it need apply to this organism.
Class: Metabolism > Glycan biosynthesis and metabolism

[Heparan sulfate degradation (module M00078, complete in this genome)]
1. Heparan sulfate <=> (GlcA)2 (GlcN)1 (GlcNAc)1 (LIdoA)1 (S)4. Heparan sulfate + H2O <=> Heparan sulfate + G13034 (R07811, EC 3.2.1.166, 3.2.1.-). Catalysed by heparanase: hpse (110161656); heparanase 2: hpse2 (110156904).
2. (GlcA)2 (GlcN)1 (GlcNAc)1 (LIdoA)1 (S)4 => (GlcA)2 (GlcN)1 (GlcNAc)1 (LIdoA)1 (S)3. G13034 + H2O <=> G13035 + Sulfate (R07812, EC 3.1.6.13). Catalysed by iduronate 2-sulfatase: ids (110172172).
3. (GlcA)2 (GlcN)1 (GlcNAc)1 (LIdoA)1 (S)3 => (GlcA)2 (GlcN)1 (GlcNAc)1 (S)3. G13035 + H2O <=> G13036 + L-Iduronic acid (R07813, EC 3.2.1.76). Catalysed by L-iduronidase: idua (110163382).
4. (GlcA)2 (GlcN)1 (GlcNAc)1 (S)3 => (GlcA)2 (GlcN)1 (GlcNAc)1 (S)2. G13036 + H2O <=> G13037 + Sulfate (R07814, EC 3.10.1.1). Catalysed by N-sulfoglucosamine sulfohydrolase: sgsh (110165214), sgsh (110165216).
5. (GlcA)2 (GlcN)1 (GlcNAc)1 (S)2 => (GlcA)2 (GlcNAc)2 (S)2. Acetyl-CoA + G13037 <=> CoA + G13038 (R07815, EC 2.3.1.78). Catalysed by heparan-alpha-glucosaminide N-acetyltransferase: si:dkey-192p21.6 (110162343), hgsnat (110172620).
6. (GlcA)2 (GlcNAc)2 (S)2 => (GlcA)2 (GlcNAc)1 (S)2. G13038 + H2O <=> G13039 + N-Acetyl-D-glucosamine (R07816, EC 3.2.1.50). Catalysed by alpha-N-acetylglucosaminidase: naglu (110154311).
7. (GlcA)2 (GlcNAc)1 (S)2 => (GlcA)2 (GlcNAc)1 (S)1. Reaction R07817. No gene is listed for this step.
8. (GlcA)2 (GlcNAc)1 (S)1 => (GlcA)1 (GlcNAc)1 (S)1. G13040 + H2O <=> G09660 + D-Glucuronate (R07818, EC 3.2.1.31). Catalysed by beta-glucuronidase: gusb (110165052), 110165053.
9. (GlcA)1 (GlcNAc)1 (S)1 => (GlcA)1 (GlcNAc)1. G09660 + H2O <=> G02632 + Sulfate (R07819, EC 3.1.6.14). Catalysed by N-acetylglucosamine-6-sulfatase: gnsa (110161614), gnsb (110166676).

[Keratan sulfate degradation (module M00079, complete in this genome)]
1. Keratan sulfate => (Gal)2 (GlcNAc)2 (S)3. Reaction R07805. No gene is listed for this step.
2. (Gal)2 (GlcNAc)2 (S)3 => (Gal)2 (GlcNAc)2 (S)2. G01945 + H2O <=> G01977 + Sulfate (R07806, EC 3.1.6.4). Catalysed by N-acetylgalactosamine-6-sulfatase: galns (110172948).
3. (Gal)2 (GlcNAc)2 (S)2 => (Gal)1 (GlcNAc)2 (S)2. G01977 + H2O <=> G13073 + D-Galactose (R07807, EC 3.2.1.23). Catalysed by beta-galactosidase: glb1 (110165251).
4. (Gal)1 (GlcNAc)2 (S)2 => (Gal)1 (GlcNAc)2 (S)1. G13073 + H2O <=> G13074 + Sulfate (R07808, EC 3.1.6.14). Catalysed by N-acetylglucosamine-6-sulfatase: gnsa, gnsb.
5. (Gal)1 (GlcNAc)2 (S)1 => (Gal)1 (GlcNAc)1 (S)1. G13074 + H2O <=> G01391 + N-Acetyl-D-glucosamine (R07809, EC 3.2.1.52). Catalysed by hexosaminidase: hexb (110157349), hexa (110163806).
* Alternative to steps 4-5: (Gal)1 (GlcNAc)2 (S)2 => (Gal)1 (GlcNAc)1 (S)1. G13073 + H2O <=> G01391 + N-Acetyl-D-glucosamine 6-sulfate (R07810, EC 3.2.1.52). Catalysed by hexosaminidase: hexb, hexa.

[Dermatan sulfate degradation (module M00076, complete in this genome)]
1. Dermatan sulfate => (GalNAc)2 (GlcA)1 (LIdoA)1 (S)3. Reaction R07820. No gene is listed for this step.
2. (GalNAc)2 (GlcA)1 (LIdoA)1 (S)3 => (GalNAc)2 (GlcA)1 (LIdoA)1 (S)2. G13041 + H2O <=> G13042 + Sulfate (R07821, EC 3.1.6.13). Catalysed by iduronate 2-sulfatase: ids.
3. (GalNAc)2 (GlcA)1 (LIdoA)1 (S)2 => (GalNAc)2 (GlcA)1 (S)2. G13042 + H2O <=> G12336 + L-Iduronic acid (R07822, EC 3.2.1.76). Catalysed by L-iduronidase: idua.
4. (GalNAc)2 (GlcA)1 (S)2 => (GalNAc)2 (GlcA)1 (S)1. G12336 + H2O <=> G13043 + Sulfate (R07823, EC 3.1.6.12). Catalysed by arylsulfatase B: arsb (110157319).
5. (GalNAc)2 (GlcA)1 (S)1 => DWA-2. G13043 + H2O <=> DWA-2 + N-Acetylgalactosamine (R07824, EC 3.2.1.35). Catalysed by hyaluronoglucosaminidase: 110154426, 110154427, si:dkey-72l14.3 (110164398), hyal6 (110166766), hyal4 (110166862), hyal2a (110168587), hyal2b (110168617), hyal1 (110168636), 110168818, 110168822.

[Further reactions]
* (GalNAc)2 (GlcA)1 (S)2 => DWA-2. G12336 + H2O <=> DWA-2 + N-Acetylgalactosamine 4-sulfate (R07825, EC 3.2.1.35). Catalysed by hyaluronoglucosaminidase: 110154426, 110154427, si:dkey-72l14.3, hyal6, hyal4, hyal2a, hyal2b, hyal1, 110168818, 110168822.
* Hyaluronic acid => (GlcA)2 (GlcNAc)2. Hyaluronic acid + H2O <=> Hyaluronic acid + G00526 (R10905, EC 3.2.1.35). Catalysed by hyaluronoglucosaminidase: 110154426, 110154427, si:dkey-72l14.3, hyal6, hyal4, hyal2a, hyal2b, hyal1, 110168818, 110168822.
* (GlcA)2 (GlcNAc)2 => (GlcA)1 (GlcNAc)2. G00526 + H2O <=> G00711 + D-Glucuronate (R10830, EC 3.2.1.31). Catalysed by beta-glucuronidase: gusb, 110165053.

[Modules complete in this genome]
* Dermatan sulfate degradation (M00076)
* Chondroitin sulfate degradation (M00077)
* Heparan sulfate degradation (M00078)
* Keratan sulfate degradation (M00079)
